Gene set: PENTOSE_PHOSPHATE_PATHWAY
Species: Gossypium arboreum
Database: PlantGSEA
Description: ko00030 Pentose phosphate pathway

Genes (1):
- Cotton_A_20143
